2817478.3 (emmamglass/ProbioticsAndWomensHealth): Limonene and pinene degradation
Organism: Bacillus hominis
9 reactions and 13 genes.
The model file names no subsystems; reactions are grouped by the subsystem or pathway that their identifiers have in BiGG, VMH, KEGG or MetaCyc, so a group may be only a fragment of its pathway.
Identifiers like mgk:FSB76_22210 are KEGG genes, often of other species, which seem to stand in for this genome's matching genes.

1. 4-isopropenyl-7-methyloxepan-2-one lactonohydrolase (rxn14136_c), EC 3.1.1.83
   (4S,7R)-4-Isopropenyl-7-methyl-2-oxo-oxepanone + H2O -> (3S)-6-Hydroxy-3-isopropenyl-heptanoate + H+  (cytosol)
   Genes: mgk:FSB76_22210 or lmoi:VV02_16325

2. limonene,NADPH:oxygen oxidoreductase (rxn16230_c), EC 1.14.13.107
   (+)-Limonene + NADPH + O2 + H+ -> Limonene oxide + H2O + NADP  (cytosol)
   Genes: src:M271_44285 or sphj:BSL82_10485 or sphm:G432_04655

3. (S)-limonene,NADH:oxygen oxidoreductase (rxn16222_c), EC 1.14.13.107
   Limonene + NADH + O2 + H+ -> (4S)-Limonene-1,2-epoxide + H2O + NAD  (cytosol)
   Genes: src:M271_44285 or sphj:BSL82_10485 or sphm:G432_04655

4. Limonene 1,2-Monooxygenase (rxn04264_c), EC 1.14.13.107
   NADH + O2 + H+ + (+)-Limonene -> H2O + NAD + Limonene oxide  (cytosol)
   Genes: src:M271_44285 or sphj:BSL82_10485 or sphm:G432_04655

5. (S)-limonene,NADPH:oxygen oxidoreductase (rxn16226_c), EC 1.14.13.107
   NADPH + O2 + H+ + Limonene -> H2O + NADP + (4S)-Limonene-1,2-epoxide  (cytosol)
   Genes: src:M271_44285 or sphj:BSL82_10485 or sphm:G432_04655

6. cis-2-Methyl-5-isopropylhexa-2,5-dienoyl-CoA hydro-lyase (rxn04274_c), EC 4.2.1.17
   cis-2-Methyl-5-isopropylhexa-2,5-dienoyl-CoA + H2O <-> 3-Hydroxy-2,6-dimethyl-5-methylene-heptanoyl-CoA  (cytosol)
   Genes: bson:S101395_02532

7. trans-2-Methyl-5-isopropylhexa-2,5-dienoyl-CoA hydro-lyase (rxn04275_c), EC 4.2.1.17
   trans-2-Methyl-5-isopropylhexa-2,5-dienoyl-CoA + H2O <-> 3-Hydroxy-2,6-dimethyl-5-methylene-heptanoyl-CoA  (cytosol)
   Genes: bson:S101395_02532

8. Perillyl-alcohol:NAD+ oxidoreductase (rxn02772_c), EC 1.1.1.144
   Perillyl alcohol + NAD <-> Perillaldehyde + NADH + H+  (cytosol)
   Genes: ag:AAC25032

9. Aldehyde:NAD+ oxidoreductase (rxn04234_c), EC 1.2.1.3
   Perillaldehyde + H2O + NAD <-> Perillic acid + NADH + 2 H+  (cytosol)
   Genes: bal:BACI_c27950 or bcr:BCAH187_A3572 or btro:FJR70_05010 or btro:FJR70_28700 or bcr:BCAH187_A3579 or sld:T261_0279